A KEGG organism pathway
Organism: Sulfurovum mangrovi (Prokaryotes > Bacteria > Campylobacterota > Sulfurovum)
Genes are placed on KEGG's reference pathway by orthology. The organism may not use every step.

Reaction sequence 1:
Step 1: L-Aspartate => 4-Phospho-L-aspartate. ATP + L-Aspartate <=> ADP + 4-Phospho-L-aspartate (R00480, EC 2.7.2.4). Catalysed by aspartate kinase: LN246_02275, LN246_14905.
Step 2: 4-Phospho-L-aspartate => L-Aspartate 4-semialdehyde. L-Aspartate 4-semialdehyde + Orthophosphate + NADP+ <=> 4-Phospho-L-aspartate + NADPH + H+ (R02291, EC 1.2.1.11). Catalysed by aspartate-semialdehyde dehydrogenase: LN246_09425.
Step 3: L-Aspartate 4-semialdehyde => (2S,4S)-4-Hydroxy-2,3,4,5-tetrahydrodipicolinate. L-Aspartate 4-semialdehyde + Pyruvate <=> (2S,4S)-4-Hydroxy-2,3,4,5-tetrahydrodipicolinate + H2O (R10147, EC 4.3.3.7). Catalysed by 4-hydroxy-tetrahydrodipicolinate synthase: dapA (LN246_03905).
Step 4: (2S,4S)-4-Hydroxy-2,3,4,5-tetrahydrodipicolinate => 2,3,4,5-Tetrahydrodipicolinate. 2,3,4,5-Tetrahydrodipicolinate + NAD+ + H2O <=> (2S,4S)-4-Hydroxy-2,3,4,5-tetrahydrodipicolinate + NADH + H+ (R04198, EC 1.17.1.8). Catalysed by 4-hydroxy-tetrahydrodipicolinate reductase: dapB (LN246_01415), dapB (LN246_13960). Alternatively: 2,3,4,5-Tetrahydrodipicolinate + NADP+ + H2O <=> (2S,4S)-4-Hydroxy-2,3,4,5-tetrahydrodipicolinate + NADPH + H+ (R04199, EC 1.17.1.8). Catalysed by 4-hydroxy-tetrahydrodipicolinate reductase: dapB.
Step 5: 2,3,4,5-Tetrahydrodipicolinate => N-Succinyl-2-L-amino-6-oxoheptanedioate. Succinyl-CoA + 2,3,4,5-Tetrahydrodipicolinate + H2O <=> CoA + N-Succinyl-2-L-amino-6-oxoheptanedioate (R04365, EC 2.3.1.117). Catalysed by 2,3,4,5-tetrahydropyridine-2,6-dicarboxylate N-succinyltransferase: LN246_09295.
Step 6: N-Succinyl-2-L-amino-6-oxoheptanedioate <=> N-Succinyl-LL-2,6-diaminoheptanedioate. N-Succinyl-LL-2,6-diaminoheptanedioate + 2-Oxoglutarate <=> N-Succinyl-2-L-amino-6-oxoheptanedioate + L-Glutamate (R04475, EC 2.6.1.17). Catalysed by acetylornithine/N-succinyldiaminopimelate aminotransferase: LN246_03470.
Step 7: N-Succinyl-LL-2,6-diaminoheptanedioate => LL-2,6-Diaminoheptanedioate. N-Succinyl-LL-2,6-diaminoheptanedioate + H2O <=> Succinate + LL-2,6-Diaminoheptanedioate (R02734, EC 3.5.1.18). Catalysed by succinyl-diaminopimelate desuccinylase: dapE (LN246_02475), dapE (LN246_15115).
Step 8: LL-2,6-Diaminoheptanedioate <=> meso-2,6-Diaminoheptanedioate (R02735, EC 5.1.1.7). Catalysed by diaminopimelate epimerase: dapF (LN246_12920).
Step 9: meso-2,6-Diaminoheptanedioate => L-Lysine. meso-2,6-Diaminoheptanedioate <=> L-Lysine + CO2 (R00451, EC 4.1.1.20). Catalysed by diaminopimelate decarboxylase: lysA (LN246_11290).

Further reactions:
* 2-Oxoadipate <=> L-2-Aminoadipate. L-2-Aminoadipate + 2-Oxoglutarate <=> 2-Oxoadipate + L-Glutamate (R01939, EC 2.6.1.39). Catalysed by 2-aminoadipate transaminase: LN246_04455.
* meso-2,6-Diaminoheptanedioate => UDP-N-acetylmuramoyl-L-alanyl-gamma-D-glutamyl-meso-2,6-diaminopimelate. ATP + UDP-N-acetylmuramoyl-L-alanyl-D-glutamate + meso-2,6-Diaminoheptanedioate <=> ADP + Orthophosphate + UDP-N-acetylmuramoyl-L-alanyl-gamma-D-glutamyl-meso-2,6-diaminopimelate (R02788, EC 6.3.2.13). Catalysed by UDP-N-acetylmuramoyl-L-alanyl-D-glutamate--2,6-diaminopimelate ligase: LN246_12385.
* UDP-N-acetylmuramoyl-L-alanyl-gamma-D-glutamyl-meso-2,6-diaminopimelate => UDP-N-acetylmuramoyl-L-alanyl-D-glutamyl-6-carboxy-L-lysyl-D-alanyl-D-alanine. ATP + UDP-N-acetylmuramoyl-L-alanyl-gamma-D-glutamyl-meso-2,6-diaminopimelate + D-Alanyl-D-alanine <=> ADP + Orthophosphate + UDP-N-acetylmuramoyl-L-alanyl-D-glutamyl-6-carboxy-L-lysyl-D-alanyl-D-alanine (R04617, EC 6.3.2.10). Catalysed by UDP-N-acetylmuramoyl-tripeptide--D-alanyl-D-alanine ligase: LN246_04070.
* L-Homoserine <=> L-Aspartate 4-semialdehyde. L-Homoserine + NAD+ <=> L-Aspartate 4-semialdehyde + NADH + H+ (R01773, EC 1.1.1.3). Catalysed by homoserine dehydrogenase: LN246_01370.
* L-Homoserine <=> L-Aspartate 4-semialdehyde. L-Homoserine + NADP+ <=> L-Aspartate 4-semialdehyde + NADPH + H+ (R01775, EC 1.1.1.3). Catalysed by homoserine dehydrogenase: LN246_01370.

Name of this pathway: Lysine biosynthesis - Sulfurovum mangrovi
KEGG pathway smab00300
Class: Metabolism > Amino acid metabolism

Modules complete in this genome:
* Lysine biosynthesis, succinyl-DAP pathway, aspartate => lysine (M00016)
